Organism: Flavobacterium xueshanense. Proteins placed by automatic annotation (unreviewed entries).

Sub-pathway: 1-deoxy-D-xylulose 5-phosphate from D-glyceraldehyde 3-phosphate and pyruvate
Step 1 of 1: 1-deoxy-D-xylulose-5-phosphate synthase (EC 2.2.1.7). Genes: dxs (SAMN04488131_101419, A0A1I1ZPY8)
  D-glyceraldehyde 3-phosphate + pyruvate + H(+) = 1-deoxy-D-xylulose 5-phosphate + CO2 [RHEA:12605]

Pathway: 1-deoxy-D-xylulose 5-phosphate biosynthesis (metabolic intermediate biosynthesis) in Flavobacterium xueshanense.
